One subsystem of 2838238.5 (emmamglass/PATHGENN), a genome-scale metabolic model of Leptospira sp. mild_001: 5 reactions and 18 genes.
The model file names no subsystems; reactions are grouped by the subsystem or pathway that their identifiers have in BiGG, VMH, KEGG or MetaCyc, so a group may be only a fragment of its pathway.
The model names genes by KEGG entries, such as lis:LIL_12205. These are probably homologs, not this organism's own genes.

reaction | equation | compartment | EC | gene rule | PMID
L-Aspartate 1-Carboxy-Lyase (Beta-Alanine-Forming) | L-Aspartate + H+ → beta-Alanine + CO2 | cytosol | 4.1.1.11, 4.1.1.15 | lis:LIL_12205 | -
Pantoate:Beta-Alanine Ligase (Amp-Forming) | Pantoate + ATP + beta-Alanine → PAN + PPi + AMP + 2 H+ | cytosol | 6.3.2.1 | lis:LIL_11577 | -
3-aminopropanal:NAD+ oxidoreductase | 3-Aminopropanal + H2O + NAD ⇌ NADH + 2 H+ + beta-Alanine | cytosol | 1.2.1.-, 1.2.1.19, 1.2.1.3 | lil:LA_0869 or sld:T261_0279 | -
3-Hydroxypropionyl-CoA hydro-lyase | 3-Hydroxypropanoyl-CoA ⇌ H2O + Acrylyl-CoA | cytosol | 4.2.1.116, 4.2.1.17 | lil:LA_1032 or lis:LIL_10573 or lie:LIF_A2699 | -
Propanoyl-Coa:(Acceptor) 2,3-Oxidoreductase | Acrylyl-CoA + FADH2 → FAD + Propionyl-CoA | cytosol | 1.3.99.3 | laj:A0128_11770 or lic:LIC_12551 or lkm:EFP84_15395 or lil:LA_3627 or lkm:EFP84_03675 or bsed:DN745_03645 or lic:LIC_13281 or sfla:SPHFLASMR4Y_01522 or lil:LA_3363 or lil:LA_1930 or lic:LIC_11350 | -

Genes: lis:LIL_12205, laj:A0128_11770, lic:LIC_12551, lkm:EFP84_15395, lil:LA_3627, lkm:EFP84_03675, bsed:DN745_03645, lic:LIC_13281, sfla:SPHFLASMR4Y_01522, lil:LA_3363, lil:LA_1930, lic:LIC_11350, lis:LIL_11577, lil:LA_1032, lis:LIL_10573, lie:LIF_A2699, lil:LA_0869, sld:T261_0279

Subsystem: beta-Alanine metabolism